A KEGG organism pathway
Organism: Prodigiosinella confusarubida ATCC 39006 (Prokaryotes > Bacteria > Enterobacteria > Prodigiosinella)
Derived from the reference map by orthology, which does not show that the pathway is active here.

[Reactions]
  Digalactosylceramide => Galactosylceramide. Digalactosylceramide + H2O <=> Galactosylceramide + D-Galactose (R04019, EC 3.2.1.22). Catalysed by alpha-galactosidase: Ser39006_017135.
  Lactosylceramide => Glucosylceramide. Lactosylceramide + H2O <=> Glucosylceramide + D-Galactose (R03355, EC 3.2.1.23). Catalysed by beta-galactosidase: lacZ (Ser39006_017435).
  alpha-D-Galactosyl-(1->4)-beta-D-galactosyl-(1->4)-beta-D-glucosyl-(1<->1)-ceramide => Lactosylceramide. alpha-D-Galactosyl-(1->4)-beta-D-galactosyl-(1->4)-beta-D-glucosyl-(1<->1)-ceramide + H2O <=> D-Galactose + Lactosylceramide (R03618, EC 3.2.1.22). Catalysed by alpha-galactosidase: Ser39006_017135.

The pathway described above: Sphingolipid metabolism - Prodigiosinella confusarubida ATCC 39006
KEGG pathway sera00600
Class: Metabolism > Lipid metabolism
